Gut microbiome atlas model msp_0638, a genome-scale metabolic model of Enteroscipio rubneri (metagenomic species pangenome msp_0638): subsystems with one or two reactions
The model file names no subsystems; reactions are grouped by the subsystem or pathway that their identifiers have in BiGG, VMH, KEGG or MetaCyc, so a group may be only a fragment of its pathway.

(aminomethyl)phosphonate degradation
- H2O + PPi -> 2 Phosphate + 2 H+ in the cytosol. Pyrophosphate phosphohydrolase (EC 3.6.1.1), no gene assigned.

pyruvate fermentation to acetate and lactate I
- NAD + CoA + Pyruvate -> NADH + CO2 + Acetyl-CoA in the cytosol. pyruvate:NAD+ 2-oxidoreductase (CoA-acetylating) (EC 1.2.4.1, 1.8.1.4, 2.3.1.12, 1.2.1.51), no gene assigned.

D-Alanine metabolism
- L-Alanine <-> D-Alanine in the cytosol. L-Alanine racemase (EC 5.1.1.1), no gene assigned.
- ATP + 2 D-Alanine -> ADP + Phosphate + H+ + Ala-Ala in the cytosol. D-AlanineD-Alanine ligase (ADP-forming) (EC 6.3.2.4), no gene assigned.

superpathway of chorismate metabolism
- H2O + GTP -> Formate + H+ + 7,8-Dihydroneopterin 3'-triphosphate in the cytosol. GTP 7,8-8,9-dihydrolase (EC 3.5.4.16), no gene assigned.

S-methyl-5-thio-alpha-D-ribose 1-phosphate degradation II
- MTTL + O-Acetyl-L-homoserine -> Acetate + L-Methionine + H+ in the cytosol. O-Acetyl-L-homoserine acetate-lyase (adding methanethiol) (EC 2.5.1.49, 4.2.99.10), no gene assigned.

trehalose biosynthesis I
- UDP-glucose + D-glucose-6-phosphate <-> UDP + Trehalose 6-phosphate in the cytosol. UDPglucose:D-glucose-6-phosphate 1-alpha-D-glucosyltransferase (EC 2.4.1.15), no gene assigned.

beta-alanine biosynthesis II
- ATP + CoA + H+ + Propionate -> PPi + AMP + Propionyl-CoA in the cytosol. Propanoate:CoA ligase (AMP-forming) (EC 6.2.1.17, 6.2.1.1), no gene assigned.

Starch and sucrose metabolism
- ATP + Glucose-1-phosphate <-> PPi + ADPglucose in the cytosol. ATP:alpha-D-glucose-1-phosphate adenyltransferase (EC 2.7.7.27), no gene assigned.
- H2O + Trehalose 6-phosphate -> Phosphate + H+ + TRHL in the cytosol. Trehalose-6-phosphate phosphohydrolase (EC 3.1.3.12), no gene assigned.

glycerol degradation V
- Phosphoenolpyruvate + Glycerone -> Pyruvate + Glycerone-phosphate in the cytosol. Phosphoenolpyruvate:glycerone phosphotransferase (EC 2.7.1.121), no gene assigned.

Synthesis and degradation of ketone bodies
- HMG-CoA <-> Acetyl-CoA + Acetoacetate in the cytosol. (S)-3-Hydroxy-3-methylglutaryl-CoA acetoacetate-lyase (EC 4.1.3.4), no gene assigned.
- NAD + (R)-3-Hydroxybutanoate <-> NADH + H+ + Acetoacetate in the cytosol. (R)-3-Hydroxybutanoate:NAD+ oxidoreductase (EC 1.1.1.30), no gene assigned.

Nitrogen metabolism
- ADP + Carbamoylphosphate -> ATP + H+ + Carbamate in the cytosol. ATP:carbamate phosphotransferase (EC 2.7.2.2), no gene assigned.

succinoglycan biosynthesis
- UDP-galactose + Undecaprenylphosphate <-> UMP + alpha-D-Galactosyl-diphosphoundecaprenol in the cytosol. UDP galactose:undecaprenyl-phosphate galactose phosphotransferase (EC 2.7.8.6), no gene assigned.

L-idonate degradation
- NADH + H+ + 5-Dehydrogluconate -> NAD + GLCN in the cytosol. D-Gluconate:NAD+ 5-oxidoreductase (EC 1.1.1.69), no gene assigned.
- NADPH + H+ + 5-Dehydrogluconate -> NADP + GLCN in the cytosol. D-Gluconate:NADP+ 5-oxidoreductase (EC 1.1.1.69), no gene assigned.

L-lysine biosynthesis I
- Pyruvate + L-Aspartate4-semialdehyde -> 2 H2O + H+ + Dihydrodipicolinate in the cytosol. L-Aspartate-4-semialdehyde hydro-lyase (adding pyruvate and (EC 4.2.1.52), no gene assigned.

C5-Branched dibasic acid metabolism
- Succinyl-CoA + Itaconate <-> Succinate + Itaconyl-CoA in the cytosol. Succinyl-CoA:citramalate CoA-transferase (EC 2.8.3.7), no gene assigned.

Tyrosine metabolism
- ATP + CoA + H+ + 4-Hydroxyphenylacetate -> PPi + AMP + 4-Hydroxyphenylacetyl-CoA in the cytosol. 4-Hydroxyphenylacetate:CoA ligase (AMP-forming) (EC 6.2.1.30, 6.2.1.-), no gene assigned.

phenylmercury acetate degradation
- NADP + Hg -> NADPH + H+ + Hg2+ in the cytosol. Hg:NADP+ oxidoreductase (EC 1.16.1.1), no gene assigned.

Ascorbate and aldarate metabolism
- 2 H2O + NAD + Glucurone -> NADH + 3 H+ + D-Glucarate in the cytosol. D-Glucuronolactone:NAD+ oxidoreductase (EC 1.2.1.3), no gene assigned.

Biosynthesis of siderophore group nonribosomal peptides
- H2O + Isochorismate -> Pyruvate + 2,3-Dihydroxy-2,3-dihydrobenzoate in the cytosol. Isochorismate pyruvate-hydrolase (EC 3.3.2.1), no gene assigned.

Lysine degradation
- H2O + NAD + 4-Trimethylammoniobutanal -> NADH + 2 H+ + gamma-butyrobetaine in the cytosol. 4-Trimethylammoniobutanal:NAD+ 1-oxidoreductase (EC 1.2.1.3, 1.2.1.47), no gene assigned.
- Glycine + 4-Trimethylammoniobutanal <-> 3-Hydroxy-N6,N6,N6-trimethyl-L-lysine in the cytosol. 5,10-Methylenetetrahydrofolate:glycine hydroxymethyltransferase (EC 2.1.2.1, 4.1.2.-), no gene assigned.

superpathway of seleno-compound metabolism
- O-Acetyl-L-serine + Selenide <-> Acetate + H+ + Selenocysteine in the cytosol. O3-Acetyl-L-serine acetate-lyase (adding hydrogen sulfide) (EC 2.5.1.47), no gene assigned.

enterobacterial common antigen biosynthesis
- 2-Oxoglutarate + dTDP-4-amino-4,6-dideoxy-D-galactose -> L-Glutamate + dTDP-4-oxo-6-deoxy-D-glucose in the cytosol. dTDP-4-amino-4,6-dideoxy-D-galactose:2-oxoglutarate aminotransferase (EC 2.6.1.59, 2.6.1.33), no gene assigned.
- UDP-N-acetylglucosamine + Undecaprenylphosphate <-> UMP + Undecaprenyl diphospho N-acetyl-glucosamine in the cytosol. UDP-N-acetylglucosamine:undecaprenylphosphate N-acetylglucosamine -1-phosphate transferase (EC 2.7.8.33), no gene assigned.

lactose degradation II
- H2O + 3-Ketolactose -> beta-D-Glucose + 3-Keto-beta-D-galactose in the cytosol. 3-Ketolactose galactohydrolase (EC 3.2.1.23), no gene assigned.

Selenocompound metabolism
- H2O + Selenocystathionine -> NH3 + Pyruvate + Selenohomocysteine in the cytosol. Selenocystathionine L-homocysteine-lyase (deaminating) (EC 4.4.1.8), no gene assigned.
- 2 H+ + Selenophosphate + L-Seryl-tRNA(Sec) <-> Phosphate + L-Selenocysteinyl-tRNA(Sec) in the cytosol. selenocysteine synthase (EC 2.9.1.1), no gene assigned.

Polycyclic aromatic hydrocarbon degradation
- NAD + Phthalate-4,5-cis-dihydrodiol -> NADH + H+ + 4,5-Dihydroxyphthalate in the cytosol. cis-4,5-dihydroxycyclohexa-1(6),2-diene-1,2-dicarboxylate:NAD+ (EC 1.3.1.64), no gene assigned.

Chlorocyclohexane and chlorobenzene degradation
- H2O + Chloroacetic acid <-> H+ + Cl- + Glycolate in the cytosol. Chloroacetic acid halidohydrolase (EC 3.8.1.2, 3.8.1.3), no gene assigned.

unsaturated, even numbered fatty acid beta-oxidation
- H2O + Crotonyl-CoA <-> 3-Hydroxybutanoyl-CoA in the cytosol. rxn03874 (EC 4.2.1.17), no gene assigned.

Butirosin and neomycin biosynthesis
- NADH + FMN + H+ -> NAD + FMNH2 in the cytosol. FMNH2:NAD+ oxidoreductase (EC 1.5.1.29), no gene assigned.
- NADPH + FMN + H+ -> NADP + FMNH2 in the cytosol. FMNH2:NADP+ oxidoreductase (EC 1.5.1.29), no gene assigned.

Biosynthesis of ansamycins
- ribose-5-phosphate + Aminofructose 6-phosphate -> Sedoheptulose7-phosphate + Iminoerythrose 4-phosphate in the cytosol. sedoheptulose-7-phosphate:D-glyceraldehyde-3-phosphate (EC 2.2.1.1), no gene assigned.

Biosynthesis of type II polyketide products
- S-Adenosyl-L-methionine + Aklanonic acid -> S-Adenosyl-homocysteine + Aklanonic acid methyl ester in the cytosol. rxn04512 (EC 2.1.1.-, 2.1.1.288), no gene assigned.
- S-Adenosyl-L-methionine + Nogalonic acid -> S-Adenosyl-homocysteine + NAME in the cytosol. rxn07140 (EC 2.1.1.-), no gene assigned.

Bisphenol degradation
- Acetate + Quinol -> H2O + 4-Hydroxyphenylacetate in the cytosol. aryl-ester hydrolase (EC 3.1.1.2), no gene assigned.

Caprolactam degradation
- FADH2 + 5-Carboxy-2-pentenoyl-CoA -> FAD + Adipyl-CoA in the cytosol. dicarboxylate acyl-coa dehydrogenase (c6:0) (EC 1.3.99.-), no gene assigned.

Arachidonic acid metabolism
- 2 GSH + 5(S)-HPETE -> H2O + Oxidized glutathione + 5-HETE in the cytosol. Glutathione: 5-HPETE oxidoreductase (EC 1.11.1.9), no gene assigned.
- 2 GSH + 15(S)-HPETE -> H2O + Oxidized glutathione + 15(S)-HETE in the cytosol. Glutathione: 15-HPETE oxidoreductase (EC 1.11.1.9), no gene assigned.

adenosylcobalamin biosynthesis II (aerobic)
- S-Adenosyl-homocysteine + H+ + Precorrin 2 -> S-Adenosyl-L-methionine + Precorrin 1 in the cytosol. S-adenosyl-L-methionine:precorrin-1 C-methyltransferase (EC 2.1.1.107), no gene assigned.
- S-Adenosyl-homocysteine + H+ + Precorrin 1 -> S-Adenosyl-L-methionine + UroporphyrinogenIII in the cytosol. S-adenosyl-L-methionine:uroporphyrinogen-III C-methyltransferase (EC 2.1.1.107), no gene assigned.

oxalate degradation II
- Oxalate + Formyl-CoA <-> Formate + Oxalyl-CoA in the cytosol. formyl-CoA:oxalate CoA-transferase (EC 2.8.3.16), no gene assigned.

hydrogen oxidation II (aerobic, NAD)
- NAD + H2 -> NADH + H+ in the cytosol. Hydrogen:NAD+ oxidoreductase (EC 1.12.1.2), no gene assigned.

N-Glycan biosynthesis
- GDP-mannose + Dolichyl phosphate <-> GDP + Dolichyl phosphate D-mannose in the cytosol. GDPmannose:dolichyl-phosphate O-beta-D-mannosyltransferase (EC 2.4.1.83), no gene assigned.

Ether lipid metabolism
- NADPH + H+ + O-Alkylglycerone phosphate -> NADP + 1-Alkyl-sn-glycero-3-phosphate in the cytosol. rxn06663 (EC 1.1.1.101), no gene assigned.
- Acyl-CoA + 1-Alkyl-sn-glycero-3-phosphate -> CoA + 2-Acyl-1-alkyl-sn-glycero-3-phosphate in the cytosol. Acetyl-CoA:1-alkyl-sn-glycero-3-phosphate 2-O-acetyltransferase (EC 2.3.1.51), no gene assigned.

Glycosphingolipid biosynthesis - ganglio series
- H2O + GM2 -> N-Acetyl-D-chondrosamine + GM3 in the cytosol. N-Acetyl-D-galactosaminyl-(N-acetylneuraminyl)-D-galactosyl-D- (EC 3.2.1.52), no gene assigned.

arsenate detoxification I (glutaredoxin)
- S-Adenosyl-L-methionine + Methylarsonite <-> S-Adenosyl-homocysteine + 2 H+ + Cacodylate in the cytosol. S-adenosyl-L-methionine:methylarsonite As-methyltransferase (EC 2.1.1.137), no gene assigned.

hydrogen oxidation III (anaerobic, NADP)
- NADP + H2 -> NADPH + H+ in the cytosol. hydrogen:NADP+ oxidoreductase (EC 1.12.1.2), no gene assigned.

UREA CYCLE
- 2 ATP + NH3 + H2CO3 -> 2 ADP + Phosphate + H+ + Carbamoylphosphate in the cytosol. rxn07456 (EC 6.3.5.5), no gene assigned.

Biosynthesis of unsaturated fatty acids
- NADPH + H+ + 3-Oxostearoyl-CoA -> NADP + 3-Hydroxystearoyl-CoA in the cytosol. rxn07573 (EC 1.1.1.-), no gene assigned.

Tropane, piperidine and pyridine alkaloid biosynthesis
- PLCT + (E)-Cinnamoyl-CoA <-> (E)-Cinnamate + (R)-Phenyllactyl-CoA in the cytosol. (E)-cinnamoyl-CoA:(R)-phenyllactate CoA-transferase (EC 2.8.3.17), no gene assigned.

Geraniol degradation
- H2O + (2E)-5-Methylhexa-2,4-dienoyl-CoA -> 3-Hydroxy-5-methylhex-4-enoyl-CoA in the cytosol. 3-hydroxy-5-methylhex-4-enoyl-CoA hydro-lyase (EC 4.2.1.17), no gene assigned.

superpathway of cytosolic glycolysis (plants), pyruvate dehydrogenase and TCA cycle
- NAD + CoA + 2-Oxoglutarate -> NADH + CO2 + Succinyl-CoA in the cytosol. 2-Oxogluterate dehydrogenase (EC 1.2.4.2, 1.8.1.4, 2.3.1.61), no gene assigned.

superpathway of fatty acid biosynthesis II (plant)
- NADH + H+ + (2E)-Hexadecenoyl-[acp] -> NAD + Palmitoyl-ACP in the cytosol. enoyl-[acyl-carrier-protein] reductase (NADH) (n-C16:0) (EC 1.3.1.9), no gene assigned.

superpathway of phospholipid biosynthesis I (bacteria)
- Glycerol-3-phosphate + strcoa -> CoA + 1-octadecanoyl-sn-glycerol 3-phosphate in the cytosol. stearoyl-glycerol-3-phosphate O-acyltransferase (EC 2.3.1.15), no gene assigned.

Flavone and flavonol biosynthesis
- H2O + Luteolin 7-O-[beta-D-glucuronosyl-(1->2)-beta-D-glucuronide]-4'-O-beta-D- glucuronide -> Glucuronate + Luteolin 7-O-beta-D-diglucuronide in the cytosol. beta-D-glucuronoside glucuronosohydrolase (EC 3.2.1.31), no gene assigned.

1,5-anhydrofructose degradation
- NADPH + H+ + 1,5-Anhydro-D-fructose -> NADP + 1,5-Anhydro-D-mannitol in the cytosol. 1,5-anhydro-D-mannitol:NADP+ oxidoreductase (EC 1.1.1.292), no gene assigned.

Phosphonate and phosphinate metabolism
- Acetyl-CoA + Demethylphosphinothricin <-> CoA + N-Adpt in the cytosol. acetyl-CoA:demethylphosphinothricin N-acetyltransferase (EC 2.3.1.-, 2.3.1.183), no gene assigned.

ketogluconate metabolism
- NADP + L-Sorbosonate <-> NADPH + H+ + 2,5-diketo-D-gluconate in the cytosol. 2-dehydro-L-idonate:NADP+ 5-oxidoreductase (EC 1.1.1.274), no gene assigned.

ATP biosynthesis
- ADP [cytosol] + Phosphate [cytosol] + 4 H+ [extracellularC] -> H2O [cytosol] + ATP [cytosol] + 3 H+ [cytosol]. ATP synthase (four protons for one ATP) (periplasm) (EC 3.6.3.14, 7.1.2.2), no gene assigned.

L-leucine degradation I
- ADP + Phosphate + Isovaleryl-CoA -> ATP + CoA + Isovaleric acid in the cytosol. 4-Methyl-2-oxopentanoate:NAD+ oxidoreductase (EC 1.2.1.25), no gene assigned.